Methylglyoxal degradation in Sphingopyxis alaskensis RB2256

Class: Secondary metabolite metabolism. Proteins placed by automatic annotation (unreviewed entries).

Sub-pathway: (R)-lactate from methylglyoxal
Step 2 of 2: hydroxyacylglutathione hydrolase (EC 3.1.2.6). Genes: gloB (Sala_0684, Q1GVB7)
  an S-(2-hydroxyacyl)glutathione + H2O = a 2-hydroxy carboxylate + glutathione + H(+) [RHEA:21864]
